MapMan bin: Chromatin organisation > post-translational histone modification > histone acetylation > NuA4 histone acetyltransferase complex > assembly platform > assembly platform component TRA1
Species: Gossypium hirsutum
Database: MapMan bin assignment (PLAZA 5.0)
Identifier: 12.3.1.1.2.2
Parent bin: Chromatin organisation > post-translational histone modification > histone acetylation > NuA4 histone acetyltransferase complex > assembly platform

Genes assigned to this bin (4):
Gohir.A02G170600, Gohir.A11G175500, Gohir.D03G009500, Gohir.D11G183100
